# Protein biosynthesis > translation initiation > Pre-Initiation Complex (PIC) module

Organism: Oryza sativa ssp. indica
Source: MapMan bin assignment (PLAZA 5.0)

Protein biosynthesis > translation initiation > Pre-Initiation Complex (PIC) module > eIF1 PIC assembly factor activity (6):
- OsR498G0102132600.01
- OsR498G0203492500.01
- OsR498G0409323200.01
- OsR498G0511109500.01
- OsR498G0612527200.01
- OsR498G0714482800.01

Protein biosynthesis > translation initiation > Pre-Initiation Complex (PIC) module > eIF2 Met-tRNA binding factor activity (18):
- OsR498G0204994100.01
- OsR498G0205038400.01
- OsR498G0305752700.01
- OsR498G0305888500.01
- OsR498G0306658000.01
- OsR498G0306954300.01
- OsR498G0408817300.01
- OsR498G0612539300.01
- OsR498G0613246200.01
- OsR498G0714964200.01
- OsR498G0715011800.01
- OsR498G0917161700.01
- OsR498G1018636800.01
- OsR498G1119939800.01
- OsR498G1221040200.01
- OsR498G1221661600.01
- OsR498G1222073700.01
- OsR498G1222112800.01

Protein biosynthesis > translation initiation > Pre-Initiation Complex (PIC) module > eIF3 mRNA-to-PIC binding complex (18):
OsR498G0100066400.01, OsR498G0100473000.01, OsR498G0202870800.01, OsR498G0202873700.01, OsR498G0204910500.01, OsR498G0305337200.01, OsR498G0407419600.01, OsR498G0408376600.01, OsR498G0509569200.01, OsR498G0510071600.01, OsR498G0510166100.01, OsR498G0511356000.01, OsR498G0713437900.01, OsR498G0713585100.01, OsR498G0713790800.01, OsR498G0714378500.01, OsR498G0815730600.01, OsR498G1019226200.01

Identifier: 17.4.1
Parent bin: Protein biosynthesis > translation initiation
Child terms with annotated genes: Protein biosynthesis > translation initiation > Pre-Initiation Complex (PIC) module > eIF1 PIC assembly factor activity (6); Protein biosynthesis > translation initiation > Pre-Initiation Complex (PIC) module > eIF2 Met-tRNA binding factor activity (18); Protein biosynthesis > translation initiation > Pre-Initiation Complex (PIC) module > eIF3 mRNA-to-PIC binding complex (18)
